Organism: Penicillium solitum. Proteins placed by automatic annotation (unreviewed entries).

Member: triose-phosphate isomerase (EC 5.3.1.1). Genes: PENSOL_c013G00728 (A0A1V6R6X7), PENSOL_c001G04801 (A0A1V6RQ13)
  D-glyceraldehyde 3-phosphate = dihydroxyacetone phosphate [RHEA:18585]
Member: phosphoenolpyruvate carboxykinase (ATP) (EC 4.1.1.49). Genes: PENSOL_c018G00191 (A0A1V6R375)
  oxaloacetate + ATP = phosphoenolpyruvate + ADP + CO2 [RHEA:18617]
Member: pyruvate carboxylase (EC 6.4.1.1). Genes: PENSOL_c002G08057 (A0A1V6RMJ8)
  hydrogencarbonate + pyruvate + ATP = oxaloacetate + ADP + phosphate + H(+) [RHEA:20844]

Pathway: gluconeogenesis (carbohydrate biosynthesis) in Penicillium solitum.
